A KEGG organism pathway
Organism: Podarcis muralis (common wall lizard) (Eukaryotes > Animals > Reptiles > Squamata)
Genes are placed on KEGG's reference pathway by orthology. The organism may not use every step.

## Interactions and regulation (reference wiring, genes placed by orthology)
Key: -> activation, -| inhibition, => induced expression, =| repressed expression, --- binding, -+- dissociation, ..> indirect effect, -/- lost interaction, ... state change.
L-Glutamate is linked to GRM1/GRM5, GRM2 group (GRM2, GRM3, GRM4, GRM6, GRM7, GRM8), GRIN3A group (GRIN3A, GRIN3B, GRIN1, GRIN2A, GRIN2B, GRIN2C, GRIN2D, 114606269 [GRIN1]), GRIA1 group (GRIA1, GRIA2, GRIA3, GRIA4), GRIK1 group (GRIK1, GRIK2, GRIK3, GRIK4, GRIK5) and SLC1A1 group (SLC1A1, SLC1A2, SLC1A3, SLC1A7, 114582370 [SLC1A2], 114588711 [SLC1A6], 114588414 [SLC1A7]) (relation type not given)
GRM1/GRM5 -> 114606268 [GNAQ]; GNAS
114606268 [GNAQ] -> PLCB3 group (PLCB3, PLCB1, PLCB4, PLCB2)
PLCB3 group is linked to PRKCA/PRKCB/PRKCG via Diacylglycerol
GNAS -> ADCY1 group (ADCY1, ADCY2, ADCY3, ADCY5, ADCY6, ADCY7, ADCY8, ADCY9, ADCY4)
ADCY1 group is linked to PRKACA/PRKACB via 3',5'-Cyclic AMP
GRM2 group -> GNB5 group (GNB5, GNAI2, GNAI3, GNAI1, GNAO1, GNB1, GNB2, GNB3, GNG3, GNG4, GNG5, GNG7, GNG10, GNGT2, GNG13, GNG2, GNG12, GNB4, GNG8, 114607805 [GNG11])
GNB5 group -| ADCY2 group (ADCY1, ADCY2, ADCY3, ADCY5, ADCY6, ADCY7, ADCY8, ADCY9, ADCY4, GABRR1, GABRR2, GABRR3)
Calcium cation/Sodium cation is linked to GRIN3A group (relation type not given)
Sodium cation is linked to GRIA1 group (relation type not given)
L-Adrenaline/L-Noradrenaline is linked to ADRA1D/ADRA1A, ADRB1/ADRB2, ADRA2A group (ADRA2A, ADRA2B, ADRA2C, 114591455 [ADRA2A]) and SLC6A2 (relation type not given)
ADRA1D/ADRA1A -> GNA11/114606268 [GNAQ]
GNA11/114606268 [GNAQ] -> PLCB3 group
ADRA2A group -> GNB5 group
GNB5 group -| ADCY1 group
ADRB1/ADRB2 -> GNAS
L-Adrenaline/L-Noradrenaline is linked to SLC18A1/SLC18A2 (relation type not given)
Sodium cation/Calcium cation is linked to GRIK1 group (relation type not given)
L-Glutamate is linked to SLC17A7/SLC17A6/SLC17A8 (relation type not given)
Histamine is linked to HRH1, HRH2/114582786 [HRH2] and HRH3/114602255 [HRH3] (relation type not given)
HRH3/114602255 [HRH3] -> GNB5 group
HRH2/114582786 [HRH2] -> GNAS
HRH1 -> GNA11/114606268 [GNAQ]
Histamine is linked to SLC18A1/SLC18A2 (relation type not given)
4-Aminobutanoate is linked to GABBR1/GABBR2, GABRR1 group (GABRR1, GABRR2, GABRR3, GABRA6, GABRA1, GABRA5, GABRA4, GABRA2, GABRB2, GABRB3, GABRB1, GABRD, GABRG2, GABRG3, GABRG1, GABRP, 114589324 [GABRA], 114589157 [GABRE], 114597355 [GABRP], 114589257 [GABRQ]) and SLC6A1 group (SLC6A1, SLC6A11, 114605587 [SLC6A1], 114605349 [SLC6A12], 114605486 [SLC6A13]) (relation type not given)
GABBR1/GABBR2 -> GNB5 group
Glycine is linked to GLRA1/GLRB/GLRA3 and SLC6A5/SLC6A9 (relation type not given)
Cl- is linked to GLRA1/GLRB/GLRA3 (relation type not given)
4-Aminobutanoate is linked to SLC32A1 (relation type not given)
ATP/ADP/UTP is linked to P2RY1 group (P2RY1, P2RY2, P2RY4, P2RY6, 114597067 [P2RY1], 114599582 [P2RY1], 114588751 [P2RY2], 114589575 [P2RY2], 114589788 [P2RY2]) (relation type not given)
P2RY1 group -> GNA11/114606268 [GNAQ]
Acetylcholine is linked to CHRM1/CHRM3/CHRM5, CHRM2/CHRM4 and CHRNA3 group (CHRNA3, CHRNA4, CHRNB2, CHRNB4, CHRNA6, 114584732 [CHRNA7], 114587416 [CHRNA7]) (relation type not given)
CHRM2/CHRM4 -> GNB5 group
CHRM1/CHRM3/CHRM5 -> GNA11/114606268 [GNAQ]
Glycine is linked to SLC32A1 (relation type not given)
ADP/UDP-glucose is linked to P2RY13/P2RY12/P2RY14 (relation type not given)
P2RY13/P2RY12/P2RY14 -> GNB5 group
ATP is linked to P2RX2 group (P2RX2, P2RX1, P2RX3, P2RX4, P2RX5, P2RX6) (relation type not given)
ATP is linked to ADORA1/114599363 [ADORA3]/114599925 [ADORA3] (relation type not given)
ADORA1/114599363 [ADORA3]/114599925 [ADORA3] -> GNAS
Adenosine is linked to ADORA2A/ADORA2B (relation type not given)
ADORA2A/ADORA2B -> GNB5 group
Sodium cation/Calcium cation is linked to P2RX2 group (relation type not given)
ACHE/114588580 [ACHE] is linked to CHAT via Choline
CHAT is linked to SLC18A3 via Acetylcholine
Sodium cation/Calcium cation is linked to CHRNA3 group (relation type not given)
POMC -> MC3R/MC4R
MC3R/MC4R -> GNAS
ATP is linked to SLC17A9 (relation type not given)
Dopamine is linked to DRD1, DRD5/114585765 [DRD5]/114597320 [DRD5] and DRD2/DRD3/DRD4 (relation type not given)
DRD1 -> 114606268 [GNAQ]
DRD2/DRD3/DRD4 -> GNB5 group
GNB5 group -| ADCY5
DRD5/114585765 [DRD5]/114597320 [DRD5] -> GNAL/GNAS
GNAL/GNAS -> ADCY5
ADCY5 is linked to PRKACA/PRKACB via 3',5'-Cyclic AMP
Dopamine is linked to SLC18A1/SLC18A2 (relation type not given)
AGRP -| MC3R/MC4R
POMC -> OGFRL1 group (OGFRL1, OGFR, OPRD1, OPRK1, OPRL1, OPRM1)
OGFRL1 group -> GNB5 group
PDYN -> OGFRL1 group
PENK -> OGFRL1 group
PNOC -> OGFRL1 group
TAC1 -> TACR1
TACR1 -> GNA11/114606268 [GNAQ]
Serotonin is linked to HTR2B/114589285 [HTR2], HTR4 group (HTR4, HTR6, HTR7, 114604650 [HTR7]), HTR1B group (HTR1B, HTR1E, HTR1F, HTR1D, HTR1A, HTR5A, 114584497 [HTR5]), 114592841 [HTR3] and SLC6A4/114582001 [SLC6A4] (relation type not given)
HTR1B group -> GNB5 group
HTR4 group -> GNAS
HTR2B/114589285 [HTR2] -> GNA11/114606268 [GNAQ]
TAC1 -> TACR2
TACR2 -> GNA11/114606268 [GNAQ]
TAC3 -> TACR3
TACR3 -> GNA11/114606268 [GNAQ]
Sodium cation is linked to 114592841 [HTR3] (relation type not given)
Serotonin is linked to SLC18A1/SLC18A2 (relation type not given)

## Genes
CHAT (114596702): LOW QUALITY PROTEIN: choline O-acetyltransferase [K00623; EC 2.3.1.6]
ACHE (114581751): acetylcholinesterase isoform X1 [K01049; EC 3.1.1.7]
114588580: acetylcholinesterase-like [K01049; EC 3.1.1.7]
PRKCA (114588142): protein kinase C alpha type isoform X1 [K02677; EC 2.7.11.13]
CHRM1 (114586618): muscarinic acetylcholine receptor M1 [K04129]
CHRM2 (114605279): muscarinic acetylcholine receptor M2 [K04130]
CHRM3 (114594429): muscarinic acetylcholine receptor M3 [K04131]
CHRM4 (114596001): muscarinic acetylcholine receptor M4 [K04132]
CHRM5 (114593576): muscarinic acetylcholine receptor M5 [K04133]
ADRA1A (114585529): alpha-1A adrenergic receptor [K04135]
ADRA1D (114604388): alpha-1D adrenergic receptor [K04137]
114591455: alpha-2Da adrenergic receptor-like [K04138]
ADRA2A (114597484): alpha-2A adrenergic receptor [K04138]
ADRA2B (114602630): alpha-2B adrenergic receptor [K04139]
ADRA2C (114604723): LOW QUALITY PROTEIN: alpha-2C adrenergic receptor [K04140]
ADRB1 (114597471): beta-1 adrenergic receptor [K04141]
ADRB2 (114591010): beta-2 adrenergic receptor [K04142]
DRD1 (114591203): D(1A) dopamine receptor [K04144]
DRD2 (114585861): D(2) dopamine receptor [K04145]
DRD3 (114595824): D(3) dopamine receptor [K04146]
DRD4 (114599668): D(4) dopamine receptor [K04147]
HRH1 (114591629): histamine H1 receptor [K04149]
114582786: octopamine receptor-like isoform X1 [K04150]
HRH2 (114591415): histamine H2 receptor isoform X1 [K04150]
HRH3 (114598384): histamine H3 receptor [K04151]
114602255: histamine H3 receptor-like [K04151]
HTR1B (114593890): 5-hydroxytryptamine receptor 1B [K04153]
HTR1E (114593927): 5-hydroxytryptamine receptor 1E [K04153]
HTR1F (114595973): 5-hydroxytryptamine receptor 1F [K04153]
HTR1D (114603592): LOW QUALITY PROTEIN: 5-hydroxytryptamine receptor 1D [K04153]
HTR1A (114606647): 5-hydroxytryptamine receptor 1A [K04153]
114589285: 5-hydroxytryptamine receptor 2A-like [K04157]
HTR2B (114598199): 5-hydroxytryptamine receptor 2B [K04157]
HTR4 (114590922): 5-hydroxytryptamine receptor 4 isoform X1 [K04160]
114584497: 5-hydroxytryptamine receptor 5B-like [K04161]
HTR5A (114607620): 5-hydroxytryptamine receptor 5A [K04161]
HTR6 (114602871): 5-hydroxytryptamine receptor 6 [K04162]
HTR7 (114596809): 5-hydroxytryptamine receptor 7 [K04163]
114604650: 5-hydroxytryptamine receptor 7-like [K04163]
MC3R (114599658): melanocortin receptor 3 [K04201]
MC4R (114600989): melanocortin receptor 4 [K04202]
OPRD1 (114601487): delta-type opioid receptor [K04213]
OPRK1 (114600617): kappa-type opioid receptor [K04214]
OPRM1 (114594267): mu-type opioid receptor isoform X1 [K04215]
OPRL1 (114599763): nociceptin receptor [K04216]
TACR1 (114602650): substance-P receptor [K04222]
TACR2 (114597204): substance-K receptor [K04223]
TACR3 (114604568): neuromedin-K receptor [K04224]
ADORA1 (114599442): adenosine receptor A1-like [K04265]
ADORA2A (114586537): adenosine receptor A2a [K04266]
ADORA2B (114585197): adenosine receptor A2b [K04267]
114599363: adenosine receptor A3-like [K04268]
114599925: adenosine receptor A3-like [K04268]
114588751: P2Y purinoceptor 2-like [K04269]
114589575: P2Y purinoceptor 2-like [K04269]
114589788: P2Y purinoceptor 2-like [K04269]
P2RY2 (114595547): LOW QUALITY PROTEIN: P2Y purinoceptor 2 [K04269]
114597067: P2Y purinoceptor 1-like [K04270]
P2RY1 (114597898): P2Y purinoceptor 1 isoform X1 [K04270]
114599582: P2Y purinoceptor 1-like [K04270]
P2RY4 (114589105): P2Y purinoceptor 4 [K04271]
P2RY6 (114595546): P2Y purinoceptor 6 [K04272]
P2RY12 (114597890): P2Y purinoceptor 12 [K04298]
P2RY14 (114597891): P2Y purinoceptor 14 [K04299]
PRKACA (114590804): cAMP-dependent protein kinase catalytic subunit alpha isoform X1 [K04345; EC 2.7.11.11]
PRKACB (114598815): cAMP-dependent protein kinase catalytic subunit beta isoform X1 [K04345; EC 2.7.11.11]
GNG12 (114598872): guanine nucleotide-binding protein G(I)/G(S)/G(O) subunit gamma-12 [K04347]
GNAO1 (114601900): guanine nucleotide-binding protein G(o) subunit alpha [K04534]
GNB1 (114602545): guanine nucleotide-binding protein G(I)/G(S)/G(T) subunit beta-1 [K04536]
GNB2 (114581940): guanine nucleotide-binding protein G(I)/G(S)/G(T) subunit beta-2 [K04537]
GNB4 (114598011): guanine nucleotide-binding protein subunit beta-4 [K04538]
GNB5 (114584401): guanine nucleotide-binding protein subunit beta-5 [K04539]
GNG3 (114586790): guanine nucleotide-binding protein G(I)/G(S)/G(O) subunit gamma-3 [K04540]
GNG4 (114594413): guanine nucleotide-binding protein G(I)/G(S)/G(O) subunit gamma-4 [K04541]
GNG5 (114598812): guanine nucleotide-binding protein G(I)/G(S)/G(O) subunit gamma-5 [K04542]
GNG7 (114588336): guanine nucleotide-binding protein G(I)/G(S)/G(O) subunit gamma-7 [K04543]
GNG8 (114603338): guanine nucleotide-binding protein G(I)/G(S)/G(O) subunit gamma-8 [K04544]
GNG10 (114587510): guanine nucleotide-binding protein G(I)/G(S)/G(O) subunit gamma-10 [K04545]
114607805: guanine nucleotide-binding protein G(I)/G(S)/G(O) subunit gamma-11 [K04546]
GNG13 (114583947): guanine nucleotide-binding protein G(I)/G(S)/G(O) subunit gamma-13 [K04547]
GNGT2 (114582275): guanine nucleotide-binding protein G(I)/G(S)/G(O) subunit gamma-T2 [K04549]
GRM1 (114594222): metabotropic glutamate receptor 1 isoform X1 [K04603]
GRM5 (114595611): metabotropic glutamate receptor 5 isoform X1 [K04604]
GRM2 (114591560): metabotropic glutamate receptor 2 [K04605]
GRM3 (114606034): metabotropic glutamate receptor 3 isoform X1 [K04606]
GRM4 (114599233): metabotropic glutamate receptor 4 [K04607]
GRM6 (114588092): metabotropic glutamate receptor 6 [K04608]
GRM7 (114591805): metabotropic glutamate receptor 7 isoform X1 [K04609]
GRM8 (114605458): metabotropic glutamate receptor 8 isoform X1 [K04610]
GABBR1 (114592087): gamma-aminobutyric acid type B receptor subunit 1 [K04615]
GABBR2 (114601033): gamma-aminobutyric acid type B receptor subunit 2 [K04615]
GNAI2 (114591516): guanine nucleotide-binding protein G(i) subunit alpha-2 [K04630]
GNAI3 (114599173): guanine nucleotide-binding protein G(k) subunit alpha isoform X1 [K04630]
GNAI1 (114605041): LOW QUALITY PROTEIN: guanine nucleotide-binding protein G(i) subunit alpha-1 [K04630]
GNAS (114599685): guanine nucleotide-binding protein G(s) subunit alpha isoform X1 [K04632]
GNAL (114600754): guanine nucleotide-binding protein G(olf) subunit alpha [K04633]
114606268: guanine nucleotide-binding protein G(q) subunit alpha [K04634]
GNA11 (114588282): guanine nucleotide-binding protein subunit alpha-11 [K04635]
CHRNA3 (114604087): neuronal acetylcholine receptor subunit alpha-3 isoform X1 [K04805]
CHRNA4 (114599747): neuronal acetylcholine receptor subunit alpha-4 [K04806]
CHRNA6 (114588115): neuronal acetylcholine receptor subunit alpha-6 [K04808]
114584732: neuronal acetylcholine receptor subunit alpha-7 isoform X1 [K04809]
114587416: neuronal acetylcholine receptor subunit alpha-7-like [K04809]
CHRNB2 (114586780): neuronal acetylcholine receptor subunit beta-2 [K04813]
CHRNB4 (114604368): neuronal acetylcholine receptor subunit beta-4 [K04815]
114592841: 5-hydroxytryptamine receptor 3A-like [K04819]
SLC6A1 (114591628): solute carrier family 6 (neurotransmitter transporter, GABA) member 1 [K05034]
114605587: solute carrier family 6 (neurotransmitter transporter, GABA) member 1 [K05034]
SLC6A2 (114602203): solute carrier family 6 (neurotransmitter transporter, noradrenalin) member 2 [K05035]
114582001: solute carrier family 6 (neurotransmitter transporter, serotonin) member 4 [K05037]
SLC6A4 (114585092): solute carrier family 6 (neurotransmitter transporter, serotonin) member 4 [K05037]
SLC6A5 (114597014): solute carrier family 6 (neurotransmitter transporter, glycine) member 5/9 [K05038]
SLC6A9 (114599117): solute carrier family 6 (neurotransmitter transporter, glycine) member 5/9 [K05038]
SLC6A11 (114591627): solute carrier family 6 (neurotransmitter transporter, GABA) member 11 [K05044]
114605349: solute carrier family 6 (neurotransmitter transporter, betaine/GABA) member 12 [K05045]
114605486: solute carrier family 6 (neurotransmitter transporter, GABA) member 13 [K05046]
114589324: gamma-aminobutyric acid receptor subunit alpha-3-like isoform X1 [K05175]
GABRA6 (114590849): gamma-aminobutyric acid receptor subunit alpha-6 isoform X1 [K05175]
GABRA1 (114590850): gamma-aminobutyric acid receptor subunit alpha-1 [K05175]
GABRA5 (114596355): gamma-aminobutyric acid receptor subunit alpha-5 [K05175]
GABRA4 (114604274): gamma-aminobutyric acid receptor subunit alpha-4 isoform X1 [K05175]
GABRA2 (114604429): gamma-aminobutyric acid receptor subunit alpha-2 [K05175]
GABRB2 (114590848): gamma-aminobutyric acid receptor subunit beta-2 isoform X1 [K05181]
GABRB3 (114596354): gamma-aminobutyric acid receptor subunit beta-3 isoform X1 [K05181]
GABRB1 (114604233): gamma-aminobutyric acid receptor subunit beta-1 [K05181]
GABRD (114602550): gamma-aminobutyric acid receptor subunit delta isoform X1 [K05184]
114589157: gamma-aminobutyric acid receptor subunit gamma-4 isoform X1 [K05185]
GABRG2 (114590851): gamma-aminobutyric acid receptor subunit gamma-2 isoform X1 [K05186]
GABRG3 (114596353): gamma-aminobutyric acid receptor subunit gamma-3 [K05186]
GABRG1 (114604275): gamma-aminobutyric acid receptor subunit gamma-1 isoform X1 [K05186]
GABRP (114593644): gamma-aminobutyric acid receptor subunit pi isoform X1 [K05189]
114597355: gamma-aminobutyric acid receptor subunit pi-like [K05189]
GABRR1 (114593950): gamma-aminobutyric acid receptor subunit rho-1 isoform X1 [K05190]
GABRR2 (114593951): gamma-aminobutyric acid receptor subunit rho-2 isoform X1 [K05190]
GABRR3 (114595938): gamma-aminobutyric acid receptor subunit rho-3 isoform X1 [K05190]
114589257: gamma-aminobutyric acid receptor subunit beta-4-like isoform X1 [K05192]
GLRA1 (114591374): glycine receptor subunit alpha-1 [K05193]
GLRA3 (114604381): glycine receptor subunit alpha-3 isoform X1 [K05195]
GLRB (114604163): glycine receptor subunit beta isoform X1 [K05196]
GRIA1 (114591377): glutamate receptor 1 isoform X1 [K05197]
GRIA2 (114604010): glutamate receptor 2 isoform X1 [K05198]
GRIA3 (114588770): glutamate receptor 3 isoform X1 [K05199]
GRIA4 (114595669): glutamate receptor 4 isoform X1 [K05200]
GRIK1 (114596028): glutamate receptor ionotropic, kainate 1 [K05201]
GRIK2 (114593296): glutamate receptor ionotropic, kainate 2 [K05202]
GRIK3 (114601740): glutamate receptor ionotropic, kainate 3 [K05203]
GRIK4 (114585403): glutamate receptor ionotropic, kainate 4 [K05204]
GRIK5 (114603366): glutamate receptor ionotropic, kainate 5 isoform X1 [K05205]
114606269: LOW QUALITY PROTEIN: glutamate receptor ionotropic, NMDA 1-like [K05208]
GRIN1 (114606384): glutamate receptor ionotropic, NMDA 1 isoform X1 [K05208]
GRIN2A (114584457): LOW QUALITY PROTEIN: glutamate receptor ionotropic, NMDA 2A [K05209]
GRIN2B (114605053): glutamate receptor ionotropic, NMDA 2B [K05210]
GRIN2C (114590573): glutamate receptor ionotropic, NMDA 2C [K05211]
GRIN2D (114581489): glutamate receptor ionotropic, NMDA 2D isoform X1 [K05212]
GRIN3A (114588038): glutamate receptor ionotropic, NMDA 3A-like [K05213]
GRIN3B (114588644): glutamate receptor ionotropic, NMDA 3B [K05214]
P2RX1 (114585736): P2X purinoceptor 1 [K05215]
P2RX2 (114586835): P2X purinoceptor 2 [K05216]
P2RX3 (114601495): P2X purinoceptor 3 isoform X1 [K05217]
P2RX4 (114586135): P2X purinoceptor 4 [K05218]
P2RX5 (114585591): P2X purinoceptor 5 [K05219]
P2RX6 (114587181): P2X purinoceptor 6 isoform X1 [K05221]
POMC (114594958): pro-opiomelanocortin [K05228]
AGRP (114601880): agouti related protein [K05231]
TAC1 (114607752): protachykinin-1 isoform X1 [K05239]
TAC3 (114592991): tachykinin-3 [K05240]
SLC1A1 (114587537): solute carrier family 1 (neuronal/epithelial high affinity glutamate transporter), member 1 [K05612]
114582370: solute carrier family 1 (glial high affinity glutamate transporter), member 2 [K05613]
SLC1A2 (114596470): solute carrier family 1 (glial high affinity glutamate transporter), member 2 [K05613]
SLC1A3 (114606264): solute carrier family 1 (glial high affinity glutamate transporter), member 3 [K05614]
114588711: solute carrier family 1 (high affinity glutamate/aspartate transporter), member 6 [K05617]
114588414: solute carrier family 1 (glutamate transporter), member 7 [K05618]
SLC1A7 (114598985): solute carrier family 1 (glutamate transporter), member 7 [K05618]
114585765: D(1) dopamine receptor-like [K05840]
114597320: D(1) dopamine receptor-like [K05840]
DRD5 (114604529): D(1B) dopamine receptor [K05840]
PLCB3 (114586167): 1-phosphatidylinositol 4,5-bisphosphate phosphodiesterase beta-3 isoform X1 [K05858; EC 3.1.4.11]
PLCB1 (114593658): 1-phosphatidylinositol 4,5-bisphosphate phosphodiesterase beta-1 isoform X1 [K05858; EC 3.1.4.11]
PLCB4 (114593659): LOW QUALITY PROTEIN: 1-phosphatidylinositol 4,5-bisphosphate phosphodiesterase beta-4 [K05858; EC 3.1.4.11]
PLCB2 (114593800): LOW QUALITY PROTEIN: 1-phosphatidylinositol 4,5-bisphosphate phosphodiesterase beta-2 [K05858; EC 3.1.4.11]
GNB3 (114587411): guanine nucleotide-binding protein G(I)/G(S)/G(T) subunit beta-3 [K07825]
GNG2 (114594718): guanine nucleotide-binding protein G(I)/G(S)/G(O) subunit gamma-2 [K07826]
ADCY1 (114607043): adenylate cyclase type 1 isoform X1 [K08041; EC 4.6.1.1]
ADCY2 (114601220): adenylate cyclase type 2 isoform X1 [K08042; EC 4.6.1.1]
ADCY3 (114594931): adenylate cyclase type 3-like [K08043; EC 4.6.1.1]
ADCY4 (114581737): adenylate cyclase type 4 isoform X1 [K08044; EC 4.6.1.1]
ADCY5 (114603889): adenylate cyclase type 5 isoform X1 [K08045; EC 4.6.1.1]
ADCY6 (114592965): adenylate cyclase type 6 [K08046; EC 4.6.1.1]
ADCY7 (114602227): adenylate cyclase type 7 isoform X1 [K08047; EC 4.6.1.1]
ADCY8 (114600245): adenylate cyclase type 8 isoform X1 [K08048; EC 4.6.1.1]
ADCY9 (114584296): adenylate cyclase type 9 isoform X1 [K08049; EC 4.6.1.1]
SLC18A1 (114585851): MFS transporter, DHA1 family, solute carrier family 18 (vesicular amine transporter), member A1/2 [K08155]
SLC18A2 (114597448): MFS transporter, DHA1 family, solute carrier family 18 (vesicular amine transporter), member A1/2 [K08155]
P2RY13 (114597892): P2Y purinoceptor 13 [K08388]
SLC17A7 (114582342): MFS transporter, ACS family, solute carrier family 17 (sodium-dependent inorganic phosphate cotransporter), member 6/7/8 [K12302]
SLC17A6 (114597072): MFS transporter, ACS family, solute carrier family 17 (sodium-dependent inorganic phosphate cotransporter), member 6/7/8 [K12302]
SLC17A8 (114605498): MFS transporter, ACS family, solute carrier family 17 (sodium-dependent inorganic phosphate cotransporter), member 6/7/8 [K12302]
SLC17A9 (114599946): MFS transporter, ACS family, solute carrier family 17 (sodium-dependent inorganic phosphate cotransporter), member 9 [K12303]
114595630: solute carrier family 5 (high affinity choline transporter), member 7 [K14387]
SLC5A7 (114596425): solute carrier family 5 (high affinity choline transporter), member 7 [K14387]
SLC18A3 (114589945): MFS transporter, DHA1 family, solute carrier family 18 (vesicular acetylcholine transporter), member A3 [K14636]
SLC18A3 (114597119): MFS transporter, DHA1 family, solute carrier family 18 (vesicular acetylcholine transporter), member A3 [K14636]
SLC32A1 (114599540): solute carrier family 32 (vesicular inhibitory amino acid transporter) [K15015]
PDYN (114599794): proenkephalin-B [K15840]
PENK (114600588): proenkephalin-A [K18832]
PRKCB (114583925): protein kinase C beta type isoform X1 [K19662; EC 2.7.11.13]
PRKCG (114581744): protein kinase C gamma type [K19663; EC 2.7.11.13]
PNOC (114594939): prepronociceptin [K25696]
OGFRL1 (114593861): opioid growth factor receptor [K27951]
OGFR (114599730): opioid growth factor receptor [K27951]

The pathway described above: Neuroactive ligand signaling - Podarcis muralis (common wall lizard)
KEGG pathway pmua04082
Class: Environmental Information Processing > Signaling molecules and interaction

Neuroactive ligand signaling is a process where receptors and ligands on the cell membrane initiate intracellular signaling pathways. It plays a crucial role in the development of various brain disorders.
